Organism: Psychromicrobium lacuslunae. Proteins placed by automatic annotation (unreviewed entries).

Sub-pathway: UMP from uracil
Step 1 of 1: uracil phosphoribosyltransferase (EC 2.4.2.9). Genes: upp (UM93_12640, A0A0D4C0E2)
  UMP + diphosphate = 5-phospho-alpha-D-ribose 1-diphosphate + uracil [RHEA:13017]

Pathway: UMP biosynthesis via salvage pathway (pyrimidine metabolism) in Psychromicrobium lacuslunae.
